Organism: Pedobacter cryotolerans. Proteins placed by automatic annotation (unreviewed entries).

Sub-pathway: 7,8-dihydroneopterin triphosphate from GTP
Step 1 of 1: GTP cyclohydrolase I (EC 3.5.4.16). Genes: folE (FA045_09430, A0A4U1C9K7), folE (FA045_07240, A0A4U1CAR9)
  GTP + H2O = 7,8-dihydroneopterin 3'-triphosphate + formate + H(+) [RHEA:17473]

Pathway: 7,8-dihydroneopterin triphosphate biosynthesis (cofactor biosynthesis) in Pedobacter cryotolerans.
